Organism: Physcomitrium patens
Source: MapMan bin assignment (MapMan store resource 542)

Genes assigned to this bin (1):
- pp3c22_7360v3.1

MapMan bin: DNA damage response > nucleotide excision repair (NER) > global genome nucleotide excision repair (GG-NER) > DNA repair protein (XPC)
Identifier: 14.6.1.2
Parent bin: DNA damage response > nucleotide excision repair (NER) > global genome nucleotide excision repair (GG-NER)
